Organism: Solanum lycopersicum
Source: MapMan bin assignment (MapMan store resource 539)

Control (101):
- Solyc09g010980
- Solyc03g006670
- LOC101244053 (transcription factor E2FB)
- LOC101252599 (cyclin-C1-2)
- LOC101259393 (cyclin-dependent protein kinase inhibitor SMR13-like)
- Solyc11g010460
- LOC101249098 (protein tesmin/TSO1-like CXC 5)
- Solyc02g064900
- Solyc06g076060
- LOC101253215 (cyclin-dependent kinase D-3)
- LOC101255776 (G2/mitotic-specific cyclin C13-1-like)
- LOC101248793 (cyclin-U1-1)
- Solyc09g010670
- LOC101267520 (putative cyclin-A3-1)
- LOC101258748 (G2/mitotic-specific cyclin-2)
- LOC101251921 (cyclin-U4-1)
- LOC101249204 (protein ALWAYS EARLY 3)
- LOC101258485 (putative cyclin-T1-1)
- LOC101248768 (cyclin-H1-1)
- CycA3 (cyclin A3)
- LOC101258279 (putative cyclin-D6-1)
- LOC101248386 (transcription factor E2FC)
- Solyc11g066000
- LOC543730 (G2/mitotic-specific cyclin S13-7)
- LOC101263411 (cyclin-D1-1)
- Solyc05g014760
- Solyc08g066330
- LOC101258929 (G2/mitotic-specific cyclin C13-1-like)
- Solyc09g061280
- LOC101267447 (F-box/LRR-repeat protein 17)
- LOC101258257 (cyclin-J18)
- Solyc09g065200
- LOC101252849 (cyclin-dependent kinase F-1)
- LOC101249902 (regulator of telomere elongation helicase 1 homolog)
- LOC101252821 (cyclin-L1-1)
- LOC101259775 (transcription factor MYB3R-1-like)
- Solyc09g010730
- cycD3 (cyclin D3.1)
- cdc2A-2 (cyclin-dependent protein kinase p34cdc2)
- Solyc03g120440
- cycd3c3 (D-type cyclin-3)
- LOC101255181 (G2/mitotic-specific cyclin C13-1-like)
- LOC101258635 (putative cyclin-A3-1)
- Solyc01g112180
- CycA2 (cyclin A2)
- LOC101259901 (cyclin-dependent protein kinase inhibitor SMR6)
- Solyc01g098930
- LOC101267465 (protein IN CHLOROPLAST ATPASE BIOGENESIS, chloroplastic)
- Solyc03g071710
- LOC101243868 (cyclin-U4-1)
- LOC101260027 (cyclin-D3-3)
- LOC101257136 (uncharacterized LOC101257136)
- DP1 (transcription factor-like protein DPB)
- LOC101244454 (transcription factor MYB3R-1-like)
- Solyc02g060605
- LOC101246966 (cyclin-H1-1)
- LOC101253308 (G2/mitotic-specific cyclin S13-7-like)
- LOC101265115 (protein ALWAYS EARLY 3-like)
- cdkB1 (B1-type cyclin dependent kinase)
- LOC101258371 (cyclin-D4-1-like)
- LOC101268219 (uncharacterized LOC101268219)
- CycB2 (cyclin B2)
- krp4 (cyclin-dependent kinase inhibitor 1)
- cycd3c2 (D-type cyclin-2)
- LOC543746 (G2/mitotic-specific cyclin S13-7)
- Solyc04g077880
- CycA1 (cyclin A1)
- krp3 (cyclin-dependent kinase inhibitor 4-like)
- wee1 (protein kinase WEE1)
- LOC101250674 (cyclin-D2-2-like)
- LOC101259630 (uncharacterized LOC101259630)
- LOC101265894 (putative cyclin-D6-1)
- cdkB2 (B2-type cyclin dependent kinase)
- LOC101250904 (cyclin-T1-3)
- CYCB1-2 (cyclin-B1-2)
- LOC101260979 (cyclin-T1-3)
- Solyc12g027870
- Solyc05g053050
- LOC101250843 (cyclin-dependent kinase inhibitor 7)
- LOC101257383 (F-box/LRR-repeat protein 17-like)
- krp1 (p27KIP1-related-protein 1)
- LOC101248769 (cyclin-D2-1)
- CDKC (cyclin dependent kinase C)
- LOC101268768 (cyclin-dependent kinase C-2)
- Solyc02g061650
- LOC101248452
- Solyc04g008070
- Solyc06g076310
- LOC101259362 (transcription factor E2FA)
- Solyc03g044480
- Solyc07g066660
- LOC109118722 (putative cyclin-D7-1)
- Solyc10g086450
- sig1 (self-pruning interacting protein 1)
- LOC101268514 (cyclin-U2-1)
- RBR1 (retinoblastoma-related protein 1)
- LOC101265619 (G2/mitotic-specific cyclin-2-like)
- Solyc12g007180
- Solyc11g007860
- LOC101248088 (G2/mitotic-specific cyclin-2-like)
- Solyc06g074010

Chromatin condensation (9):
LOC101244926, LOC101258510, LOC101260195, LOC101261635, LOC101264194, LOC101264796, Solyc03g093250, Solyc03g093260, Solyc12g099510

Chromosome segregation (22):
LOC101245362, LOC101249025, LOC101253457, LOC101260043, LOC101260076, LOC101260147, LOC101260217, LOC101260628, LOC101260706, LOC101260876, LOC101261508, LOC101265749, LOC101265872, LOC101266808, LOC101267681, LOC104648544, LOC104649437, LOC543949, Solyc01g066820, Solyc01g104520, Solyc03g097400, Solyc06g072690

Metaphase to anaphase transition (17):
LOC101264581, cdc20-1, ccs52A, LOC101244602, LOC101261990, LOC101260121, LOC101243993, Solyc08g067190, Solyc06g072830, LOC101260887, Solyc06g048460, LOC101255653, Solyc03g061600, LOC101266186, LOC101259523, LOC101267195, LOC101257937

Sister chromatid separation (38):
- Solyc06g074860
- LOC101265455 (mitotic checkpoint serine/threonine-protein kinase BUB1)
- LOC100134876 (structural maintenance of chromosomes protein 1)
- Solyc06g074870
- Solyc01g007160
- LOC101252346 (sister chromatid cohesion 1 protein 4)
- Solyc06g073780
- LOC101262585 (uncharacterized LOC101262585)
- Solyc01g110330
- LOC101261453 (sister chromatid cohesion 1 protein 3)
- LOC101261484 (SHUGOSHIN 2)
- LOC101268581 (sister chromatid cohesion protein PDS5 homolog C)
- Solyc02g086540
- LOC101259220 (sister chromatid cohesion protein SCC2)
- LOC101266983 (mitotic checkpoint protein BUB3.1)
- LOC101249677 (sister chromatid cohesion protein SCC4)
- LOC101250313 (sister chromatid cohesion protein PDS5 homolog B)
- LOC101258824 (protein JASON)
- LOC101246265 (protein JASON)
- LOC101252136 (protein DECREASED SIZE EXCLUSION LIMIT 1)
- LOC101255123 (uncharacterized LOC101255123)
- Solyc03g116930
- Solyc03g117010
- LOC101263947 (separase)
- Solyc06g051040
- LOC101254292 (sister chromatid cohesion protein PDS5 homolog D-like)
- LOC101264090 (sister chromatid cohesion 1 protein 2)
- LOC101246051 (mitotic spindle checkpoint protein BUBR1)
- Solyc05g026510
- Solyc06g060350
- Solyc11g013240
- LOC101244883 (sister chromatid cohesion protein PDS5 homolog C-like)
- LOC101257469 (mitotic spindle checkpoint protein MAD2)
- LOC101256714 (mitotic spindle checkpoint protein MAD1)
- LOC104648382 (protein PATRONUS 2-like)
- LOC101264280 (SHUGOSHIN 2)
- LOC101266688 (wings apart-like protein 2)
- LOC101266989 (sister chromatid cohesion protein PDS5 homolog A)

Arrest (2):
LOC101261180 LOC101265920

MapMan bin: Cell division > cell cycle organisation
Identifier: 13.2
Parent bin: Cell division
Child terms with annotated genes: Cell division > cell cycle organisation > cell cycle control (101); Cell division > cell cycle organisation > chromatin condensation (9); Cell division > cell cycle organisation > chromosome segregation (22); Cell division > cell cycle organisation > metaphase to anaphase transition (17); Cell division > cell cycle organisation > sister chromatid separation (38); Cell division > cell cycle organisation > cell cycle arrest (2)
